Pathway: Glycosphingolipid biosynthesis - ganglio series - Kwoniella shandongensis
KEGG pathway ksn00604
Organism: Kwoniella shandongensis (Eukaryotes > Fungi > Basidiomycetes > Tremellomycetes)
Projected from a reference pathway through KEGG orthologs, so not all of it need apply to this organism.
Only part of this genome's gene assignments is listed here.
Class: Metabolism > Glycan biosynthesis and metabolism

## Genes
- CI109_100780 (43590338): MFS transporter, PAT family, solute carrier family 33 (acetyl-CoA transportor), member 1 [K03372; EC 2.3.1.-]
